# Pantothenate and CoA biosynthesis - Shewanella psychrophila
KEGG pathway spsw00770
Organism: Shewanella psychrophila (Prokaryotes > Bacteria > other Gammaproteobacteria > Shewanella)
The steps and any description are KEGG's general ones. This genome's genes are matched to them by orthology.
Class: Metabolism > Metabolism of cofactors and vitamins

[Coenzyme A biosynthesis, pantothenate => CoA (module M00120, complete in this genome)]
1) Pantothenate => D-4'-Phosphopantothenate. ATP + Pantothenate <=> ADP + D-4'-Phosphopantothenate (R03018, EC 2.7.1.33). Catalysed by type I pantothenate kinase: Sps_00346.
2) D-4'-Phosphopantothenate => (R)-4'-Phosphopantothenoyl-L-cysteine. CTP + D-4'-Phosphopantothenate + L-Cysteine <=> CMP + Diphosphate + (R)-4'-Phosphopantothenoyl-L-cysteine (R04231, EC 6.3.2.5). Catalysed by phosphopantothenoylcysteine decarboxylase / phosphopantothenate---cysteine ligase: Sps_03302.
3) (R)-4'-Phosphopantothenoyl-L-cysteine => Pantetheine 4'-phosphate. (R)-4'-Phosphopantothenoyl-L-cysteine <=> Pantetheine 4'-phosphate + CO2 (R03269, EC 4.1.1.36). Catalysed by phosphopantothenoylcysteine decarboxylase / phosphopantothenate---cysteine ligase: Sps_03302.
4) Pantetheine 4'-phosphate <=> Dephospho-CoA. ATP + Pantetheine 4'-phosphate <=> Diphosphate + Dephospho-CoA (R03035, EC 2.7.7.3). Catalysed by pantetheine-phosphate adenylyltransferase: Sps_00162.
5) Dephospho-CoA => CoA. ATP + Dephospho-CoA <=> ADP + CoA (R00130, EC 2.7.1.24). Catalysed by dephospho-CoA kinase: Sps_05388.

[Pantothenate biosynthesis, valine/L-aspartate => pantothenate (module M00119, partly present)]
1) L-Valine <=> 3-Methyl-2-oxobutanoic acid. L-Valine + 2-Oxoglutarate <=> 3-Methyl-2-oxobutanoic acid + L-Glutamate (R01214, EC 2.6.1.42). Catalysed by branched-chain amino acid aminotransferase: Sps_03125, Sps_03227.
2) 3-Methyl-2-oxobutanoic acid => 2-Dehydropantoate. 5,10-Methylenetetrahydrofolate + 3-Methyl-2-oxobutanoic acid + H2O <=> Tetrahydrofolate + 2-Dehydropantoate (R01226, EC 2.1.2.11). Catalysed by 3-methyl-2-oxobutanoate hydroxymethyltransferase: Sps_04987, Sps_05266.
3) 2-Dehydropantoate <=> (R)-Pantoate. (R)-Pantoate + NADP+ <=> 2-Dehydropantoate + NADPH + H+ (R02472, EC 1.1.1.169). Catalysed by 2-dehydropantoate 2-reductase: Sps_04326.
4) New starting compound: L-Aspartate => beta-Alanine. L-Aspartate <=> beta-Alanine + CO2 (R00489, EC 4.1.1.11). Catalysed by aspartate 1-decarboxylase: Sps_01938.
5) (R)-Pantoate + beta-Alanine => Pantothenate. ATP + (R)-Pantoate + beta-Alanine <=> AMP + Diphosphate + Pantothenate (R02473, EC 6.3.2.1). Catalysed by pantoate--beta-alanine ligase: Sps_04988.

[Further reactions]
Pantetheine 4'-phosphate <=> Dephospho-CoA. Dephospho-CoA + H2O <=> Pantetheine 4'-phosphate + AMP (R03036, EC 3.6.1.9). Catalysed by nucleoside triphosphate diphosphatase: Sps_04109.
CoA + Apo-[acyl-carrier protein] => Acyl-carrier protein + Adenosine 3',5'-bisphosphate. CoA + Apo-[acyl-carrier protein] <=> Adenosine 3',5'-bisphosphate + Acyl-carrier protein (R01625, EC 2.7.8.7, 2.7.8.-). Catalysed by holo-[acyl-carrier protein] synthase: Sps_02431; enterobactin synthetase component D / holo-[acyl-carrier protein] synthase: Sps_00212, Sps_01760; 4'-phosphopantetheinyl transferase: Sps_02163.
Acyl-carrier protein => Pantetheine 4'-phosphate + Apo-[acyl-carrier protein]. Acyl-carrier protein + H2O <=> Pantetheine 4'-phosphate + Apo-[acyl-carrier protein] (R01623, EC 3.1.4.14). Catalysed by acyl carrier protein phosphodiesterase: Sps_03611.
Pyruvate => (S)-2-Acetolactate. (S)-2-Acetolactate + CO2 <=> 2 Pyruvate (R00226, EC 2.2.1.6). Catalysed by acetolactate synthase I/II/III large subunit: Sps_01408, Sps_03127; acetolactate synthase I/III small subunit: Sps_01409; acetolactate synthase II small subunit: Sps_03126.
(S)-2-Acetolactate => (R)-2,3-Dihydroxy-3-methylbutanoate. (R)-2,3-Dihydroxy-3-methylbutanoate + NADP+ <=> (S)-2-Acetolactate + NADPH + H+ (R04439, EC 1.1.1.86). Catalysed by ketol-acid reductoisomerase: Sps_03128.
(R)-2,3-Dihydroxy-3-methylbutanoate => 3-Methyl-2-oxobutanoic acid. (R)-2,3-Dihydroxy-3-methylbutanoate <=> 3-Methyl-2-oxobutanoic acid + H2O (R04441, EC 4.2.1.9). Catalysed by dihydroxy-acid dehydratase: Sps_03124.
3-Ureidopropionate => beta-Alanine. 3-Ureidopropionate + H2O <=> beta-Alanine + CO2 + Ammonia (R00905, EC 3.5.1.6). Catalysed by beta-ureidopropionase / N-carbamoyl-L-amino-acid hydrolase: Sps_03941.
Pantetheine => Pantetheine 4'-phosphate. ATP + Pantetheine <=> ADP + Pantetheine 4'-phosphate (R02971, EC 2.7.1.33). Catalysed by type I pantothenate kinase: Sps_00346.
N-((R)-Pantothenoyl)-L-cysteine => (R)-4'-Phosphopantothenoyl-L-cysteine. ATP + N-((R)-Pantothenoyl)-L-cysteine <=> ADP + (R)-4'-Phosphopantothenoyl-L-cysteine (R04391, EC 2.7.1.33). Catalysed by type I pantothenate kinase: Sps_00346.

[Other genes on the map]
/: holo-[acyl-carrier protein] synthase [EC:6.3.2.14 2.7.8.7]

[Modules complete in this genome]
Valine/isoleucine biosynthesis, pyruvate => valine / 2-oxobutanoate => isoleucine (M00019)
Coenzyme A biosynthesis, pantothenate => CoA (M00120)
